One subsystem of AGORA2 Streptococcus pleomorphus DSM 20574, a genome-scale metabolic model of Streptococcus pleomorphus DSM 20574, version 2.01: 5 reactions and 10 genes.

- D-Glutamate <-> L-glutamate in the cytosol. glutamate racemase (EC 5.1.1.3), encoded by g.207294.CDS.759 or g.207294.CDS.520.
- ATP + L-glutamate + Ammonium -> ADP + L-glutamine + proton + hydrogenphosphate in the cytosol. Glutamine Synthetase (EC 6.3.1.2), encoded by (g.207294.CDS.341 or g.207294.CDS.103) or g.207294.CDS.934.
- L-glutamine + Water -> L-glutamate + Ammonium in the cytosol. glutaminase (EC 1.4.1.13, 1.4.7.1, 3.5.1.2, 3.5.1.38, 4.3.3.6, 6.3.4.2, 6.3.5.2, 6.3.5.4, 6.3.5.5), encoded by g.207294.CDS.621.
- L-glutamate + Water + Nicotinamide adenine dinucleotide phosphate <-> 2-Oxoglutarate + proton + Nicotinamide adenine dinucleotide phosphate - reduced + Ammonium in the cytosol. glutamate dehydrogenase (NADP) (EC 1.4.1.4), encoded by g.207294.CDS.1825.
- 2 L-glutamate + Nicotinamide adenine dinucleotide phosphate <-> 2-Oxoglutarate + L-glutamine + proton + Nicotinamide adenine dinucleotide phosphate - reduced in the cytosol. L-Glutamate:NADP+ oxidoreductase (transaminating) (EC 1.4.1.13), encoded by g.207294.CDS.3 and (g.207294.CDS.219 or g.207294.CDS.353).

Subsystem: Glutamate metabolism